Threonine biosynthesis in Leptodesmis sichuanensis A121

Genome GCF_021379005.1 (Cyanobacteriota); 3 of 3 orthologous groups present.

- ThrB, Homoserine kinase (COG0083; EC 2.7.1.39): KIK02_RS19830 (WP_233744269.1, 314 aa)
  L-homoserine + ATP = O-phospho-L-homoserine + ADP + H(+)
- SrkA, Homoserine kinase (COG2334; EC 2.7.1.39): KIK02_RS17275 (WP_233743815.1, 329 aa)
  L-homoserine + ATP = O-phospho-L-homoserine + ADP + H(+)
- ThrC, Threonine synthase (COG0498; EC 4.2.3.1): KIK02_RS18910 (WP_315874504.1, 371 aa), KIK02_RS21195 (WP_233744508.1, 433 aa)
  O-phospho-L-homoserine + H2O = L-threonine + phosphate
